# Riboflavin metabolism - Streptococcus equinus
KEGG pathway seqi00740
Organism: Streptococcus equinus (Prokaryotes > Bacteria > Bacilli > Streptococcus)
Genes are placed on KEGG's reference pathway by orthology. The organism may not use every step.
Only part of this genome's gene assignments is listed here.
Class: Metabolism > Metabolism of cofactors and vitamins

## Reactions
- 5-Amino-6-(5'-phospho-D-ribitylamino)uracil => 5-Amino-6-(1-D-ribitylamino)uracil. 5-Amino-6-(5'-phospho-D-ribitylamino)uracil + H2O <=> 5-Amino-6-(1-D-ribitylamino)uracil + Orthophosphate (R07280, EC 3.1.3.104). Catalysed by FMN hydrolase / 5-amino-6-(5-phospho-D-ribitylamino)uracil phosphatase: A6J79_07905; 5-amino-6-(5-phospho-D-ribitylamino)uracil phosphatase: A6J79_04555.
- Riboflavin => FMN. ATP + Riboflavin <=> ADP + FMN (R00549, EC 2.7.1.26). Catalysed by riboflavin kinase / FMN adenylyltransferase: A6J79_08165.
- FMN => FAD. ATP + FMN <=> Diphosphate + FAD (R00161, EC 2.7.7.2). Catalysed by riboflavin kinase / FMN adenylyltransferase: A6J79_08165.
- FMN => Riboflavin. FMN + H2O <=> Riboflavin + Orthophosphate (R00548, EC 3.1.3.102). Catalysed by FMN hydrolase / 5-amino-6-(5-phospho-D-ribitylamino)uracil phosphatase: A6J79_07905.
- FMN => Reduced FMN. Reduced FMN + NADP+ <=> FMN + NADPH + H+ (R05706, EC 1.5.1.38). Catalysed by FMN reductase (NADPH): A6J79_07640.
- Dimethylallyl diphosphate => Dimethylallyl phosphate. Dimethylallyl diphosphate + H2O <=> Dimethylallyl phosphate + Orthophosphate (R12896, EC 3.6.1.-). Catalysed by ADP-ribose diphosphatase: A6J79_05780.
